palmitate biosynthesis III

Organism: Tarenaya hassleriana
Source: SpiderflowerCyc enzyme list, placed on PMN pathways by enzyme name (computationally predicted pathway/genome database)

Steps:
1. an acetoacetyl-[acp] + NADPH + H+ => a (3R)-3-hydroxybutanoyl-[acp] + NADP+ (EC 1.1.1.100; RXN-9514)
   no enzyme is linked to this step in the database
2. a (3R)-3-hydroxybutanoyl-[acp] => H2O + a (2E)-but-2-enoyl-[acp] (EC 4.2.1.59; 4.2.1.58-RXN)
   no enzyme is linked to this step in the database
3. a (2E)-but-2-enoyl-[acp] + NADPH + H+ => a butanoyl-[acp] + NADP+ (EC 1.3.1.39, 1.3.1.10; RXN-9515)
   no enzyme is linked to this step in the database
4. a butanoyl-[acp] + a malonyl-[acp] + H+ => a 3-oxohexanoyl-[acp] + CO2 + a soluble [acyl-carrier protein] (EC 2.3.1.179, 2.3.1.41; RXN-9516)
   no enzyme is linked to this step in the database
5. a 3-oxohexanoyl-[acp] + NADPH + H+ => a (3R)-3-hydroxyhexanoyl-[acp] + NADP+ (EC 1.1.1.100; RXN-9518)
   no enzyme is linked to this step in the database
6. a (3R)-3-hydroxyhexanoyl-[acp] => a (2E)-hex-2-enoyl-[acp] + H2O (EC 4.2.1.59; RXN-9520)
   no enzyme is linked to this step in the database
7. a (2E)-hex-2-enoyl-[acp] + NADPH + H+ => a hexanoyl-[acp] + NADP+ (EC 1.3.1.39, 1.3.1.10; RXN-9521)
   no enzyme is linked to this step in the database
8. a hexanoyl-[acp] + a malonyl-[acp] + H+ => a 3-oxooctanoyl-[acp] + CO2 + a soluble [acyl-carrier protein] (EC 2.3.1.179, 2.3.1.41; RXN-9523)
   no enzyme is linked to this step in the database
9. a 3-oxooctanoyl-[acp] + NADPH + H+ => a (3R)-3-hydroxyoctanoyl-[acp] + NADP+ (EC 1.1.1.100; RXN-9524)
   no enzyme is linked to this step in the database
10. a (3R)-3-hydroxyoctanoyl-[acp] => a (2E)-oct-2-enoyl-[acp] + H2O (EC 4.2.1.59; 4.2.1.59-RXN)
   no enzyme is linked to this step in the database
11. a (2E)-oct-2-enoyl-[acp] + NADPH + H+ => an octanoyl-[acp] + NADP+ (EC 1.3.1.39, 1.3.1.10; RXN-9526)
   no enzyme is linked to this step in the database
12. an octanoyl-[acp] + a malonyl-[acp] + H+ => a 3-oxodecanoyl-[acp] + CO2 + a soluble [acyl-carrier protein] (EC 2.3.1.179, 2.3.1.41; RXN-9527)
   no enzyme is linked to this step in the database
13. a 3-oxodecanoyl-[acp] + NADPH + H+ => a (3R)-3-hydroxydecanoyl-[acp] + NADP+ (EC 1.1.1.100; RXN-9528)
   no enzyme is linked to this step in the database
14. a (3R)-3-hydroxydecanoyl-[acp] => a (2E)-dec-2-enoyl-[acp] + H2O (EC 4.2.1.59; RXN-9655)
   no enzyme is linked to this step in the database
15. a (2E)-dec-2-enoyl-[acp] + NADPH + H+ => a decanoyl-[acp] + NADP+ (EC 1.3.1.104, 1.3.1.10, 1.3.1.39; RXN-9530)
   no enzyme is linked to this step in the database
16. a decanoyl-[acp] + a malonyl-[acp] + H+ => a 3-oxododecanoyl-[acp] + CO2 + a soluble [acyl-carrier protein] (EC 2.3.1.179, 2.3.1.41; RXN-9531)
   no enzyme is linked to this step in the database
17. a 3-oxododecanoyl-[acp] + NADPH + H+ => a (3R)-3-hydroxydodecanoyl-[acp] + NADP+ (EC 1.1.1.100; RXN-9532)
   no enzyme is linked to this step in the database
18. a (3R)-3-hydroxydodecanoyl-[acp] => a (2E)-dodec-2-enoyl-[acp] + H2O (EC 4.2.1.59; RXN-9533)
   no enzyme is linked to this step in the database
19. a (2E)-dodec-2-enoyl-[acp] + NADPH + H+ => a dodecanoyl-[acp] + NADP+ (EC 1.3.1.104, 1.3.1.10, 1.3.1.39; RXN-9534)
   no enzyme is linked to this step in the database
20. a dodecanoyl-[acp] + a malonyl-[acp] + H+ => a 3-oxotetradecanoyl-[acp] + CO2 + a soluble [acyl-carrier protein] (EC 2.3.1.41, 2.3.1.179; RXN-9535)
   no enzyme is linked to this step in the database
21. a 3-oxotetradecanoyl-[acp] + NADPH + H+ => a (3R)-3-hydroxytetradecanoyl-[acp] + NADP+ (EC 1.1.1.100; RXN-9536)
   no enzyme is linked to this step in the database
22. a (3R)-3-hydroxytetradecanoyl-[acp] => a (2E)-tetradec-2-enoyl-[acp] + H2O (EC 4.2.1.59; RXN-9537)
   no enzyme is linked to this step in the database
23. a (2E)-tetradec-2-enoyl-[acp] + NADPH + H+ => a myristoyl-[acp] + NADP+ (EC 1.3.1.104, 1.3.1.10, 1.3.1.39; RXN-9538)
   no enzyme is linked to this step in the database
24. a myristoyl-[acp] + a malonyl-[acp] + H+ => a 3-oxohexadecanoyl-[acp] + CO2 + a soluble [acyl-carrier protein] (EC 2.3.1.179, 2.3.1.41; RXN-9539)
   no enzyme is linked to this step in the database
25. a 3-oxohexadecanoyl-[acp] + NADPH + H+ => a (3R)-3-hydroxyhexadecanoyl-[acp] + NADP+ (EC 1.1.1.100; RXN-9540)
   no enzyme is linked to this step in the database
26. a (3R)-3-hydroxyhexadecanoyl-[acp] => H2O + a (2E)-hexadec-2-enoyl-[acp] (EC 4.2.1.59; 4.2.1.61-RXN)
   no enzyme is linked to this step in the database
27. a (2E)-hexadec-2-enoyl-[acp] + NADPH + H+ => a palmitoyl-[acp] + NADP+ (EC 1.3.1.104, 1.3.1.10, 1.3.1.39; RXN-9542)
   no enzyme is linked to this step in the database
28. a palmitoyl-[acp] + H2O => palmitate + a soluble [acyl-carrier protein] + H+ (EC 3.1.2.14; RXN-9549)
   no enzyme is linked to this step in the database
29. palmitate + coenzyme A + ATP => palmitoyl-CoA + diphosphate + AMP (EC 6.2.1.3; RXN-9623)
   enzyme: palmitate-CoA ligase, encoded by LOC104815039, LOC104818701, LOC104800078, LOC104800195, LOC104802143, LOC104802761, LOC104803450, LOC104808839, LOC104809331

Genes (9): LOC104815039, LOC104818701, LOC104800078, LOC104800195, LOC104802143, LOC104802761, LOC104803450, LOC104808839, LOC104809331

Identifier: PWY-8279
Pathway class: Palmitate Biosynthesis
Linked pathways: an acetoacetyl-[acp] -> fatty acid biosynthesis initiation I
Evidence in the reference record: computational
